L-proline biosynthesis in Arcobacter acticola

Class: Amino-acid biosynthesis. Proteins placed by automatic annotation (unreviewed entries).

Sub-pathway: L-glutamate 5-semialdehyde from L-glutamate
Step 1 of 2: glutamate 5-kinase (EC 2.7.2.11). Genes: proB (AACT_2128, A0A6M8EXJ1)
  L-glutamate + ATP = L-glutamyl 5-phosphate + ADP [RHEA:14877]
Step 2 of 2: glutamate-5-semialdehyde dehydrogenase (EC 1.2.1.41). Genes: proA (AACT_2299, A0A6M8EFP6)
  L-glutamate 5-semialdehyde + phosphate + NADP(+) = L-glutamyl 5-phosphate + NADPH + H(+) [RHEA:19541]

Sub-pathway: L-proline from L-glutamate 5-semialdehyde
Step 1 of 1: pyrroline-5-carboxylate reductase (EC 1.5.1.2). Genes: proC (AACT_0847, A0A6M8EM78)
  L-proline + NAD(+) = (S)-1-pyrroline-5-carboxylate + NADH + 2 H(+) [RHEA:14105]
  L-proline + NADP(+) = (S)-1-pyrroline-5-carboxylate + NADPH + 2 H(+) [RHEA:14109]
